# Basal transcription factors - Ustilaginoidea virens
KEGG pathway uvi03022
Organism: Ustilaginoidea virens (Eukaryotes > Fungi > Ascomycetes > Sordariomycetes)
Genes are placed on KEGG's reference pathway by orthology. The organism may not use every step.
Only part of this genome's gene assignments is listed here.
Class: Genetic Information Processing > Transcription

Genes:
- UV8b_03170 (66063948): cyclin-dependent kinase 7 [K02202; EC 2.7.11.22, 2.7.11.23]
- UV8b_04609 (66065387): transcription initiation factor TFIID TATA-box-binding protein [K03120]
- UV8b_00893 (66061671): transcription initiation factor TFIIA small subunit [K03123]
- UV8b_02928 (66063706): transcription initiation factor TFIIB [K03124]
- UV8b_07442 (66068219): transcription initiation factor TFIID subunit 12 [K03126]
- UV8b_08150 (66068927): transcription initiation factor TFIID subunit 13 [K03127]
- UV8b_05199 (66065977): transcription initiation factor TFIID subunit 5 [K03130]
- UV8b_04278 (66065056): transcription initiation factor TFIID subunit 6 [K03131]
- UV8b_06002 (66066779): transcription initiation factor TFIID subunit 10 [K03134]
- UV8b_06973 (66067750): transcription initiation factor TFIID subunit 11 [K03135]
- UV8b_06356 (66067133): transcription initiation factor TFIIE subunit alpha [K03136]
- UV8b_05357 (66066134): transcription initiation factor TFIIE subunit beta [K03137]
- UV8b_04892 (66065670): transcription initiation factor TFIIF subunit alpha [K03138]
- UV8b_02522 (66063300): transcription initiation factor TFIIF subunit beta [K03139; EC 5.6.2.-]
- UV8b_07870 (66068647): transcription initiation factor TFIID/TFIIF subunit [K03140]
- UV8b_05050 (66065828): transcription initiation factor TFIIH subunit 1 [K03141]
- UV8b_08213 (66068990): transcription initiation factor TFIIH subunit 2 [K03142]
- UV8b_08014 (66068791): transcription initiation factor TFIIH subunit 4 [K03144]
- UV8b_05166 (66065944): cyclin H [K06634]
- UV8b_01170 (66061948): CDK-activating kinase assembly factor MAT1 [K10842]
- UV8b_02853 (66063631): DNA excision repair protein ERCC-3 [K10843; EC 5.6.2.4]
- UV8b_05041 (66065819): DNA excision repair protein ERCC-2 [K10844; EC 5.6.2.3]
- UV8b_07473 (66068250): TFIIH basal transcription factor complex TTD-A subunit [K10845]
- UV8b_04691 (66065469): transcription initiation factor TFIID subunit 8 [K14649]
- UV8b_02538 (66063316): transcription initiation factor TFIID subunit 3 [K14650]
- UV8b_04321 (66065099): transcription initiation factor TFIID subunit 15 [K14651]
- UV8b_01126 (66061904): transcription initiation factor TFIID subunit 1, fungi type [K23358; EC 2.3.1.48]
